# IGDCC3
Organism: Canis lupus familiaris

Ligands in cell-cell communication lists:
1. WFIKKN2: listed by ConnectomeDB2025; inferred from the human pair; PMID 32822567, 37398498